Organism: Oryza brachyantha
Source: MapMan bin assignment (PLAZA 5.0)

Genes assigned to this bin (1):
- LOC102699567 (ferredoxin--nitrite reductase, chloroplastic)

MapMan bin: Nutrient uptake > nitrogen assimilation > nitrate assimilation > nitrite reductase
Identifier: 25.1.3.2
Parent bin: Nutrient uptake > nitrogen assimilation > nitrate assimilation
